EMBL GEMs Prevotella saccharolytica JCM 17484: Xylan Metabolism
Organism: Prevotella saccharolytica JCM 17484
4 reactions and 2 genes.
The model file names no subsystems; reactions are grouped by the subsystem or pathway that their identifiers have in BiGG, VMH, KEGG or MetaCyc, so a group may be only a fragment of its pathway.

1. Alpha-glucuronidase, de-branching xylan
   H2O + Xylan (4 backbone units, 1 glcur side chain) <-> D-Glucuronate + Xylotetraose  (cytosol)

2. Exo-xylosidase
   3 H2O + Xylotetraose <-> 4 D-Xylose  (cytosol)
   Genes: WP_009163477.1 or WP_025798318.1

3. Exo-xylosidase
   2 H2O + Xylotriose <-> 3 D-Xylose  (cytosol)
   Genes: WP_009163477.1 or WP_025798318.1

4. Exo-xylosidase
   H2O + Xylobiose <-> 2 D-Xylose  (cytosol)
   Genes: WP_009163477.1 or WP_025798318.1